Spermidine biosynthesis in Butyrivibrio proteoclasticus

Class: Amine and polyamine biosynthesis. Proteins placed by automatic annotation (unreviewed entries).

Sub-pathway: spermidine from putrescine
Step 1 of 1: spermidine synthase (EC 2.5.1.16). Genes: speE (SAMN04487928_10218, A0A1I5Q9Z0)
  S-adenosyl 3-(methylsulfanyl)propylamine + putrescine = S-methyl-5'-thioadenosine + spermidine + H(+) [RHEA:12721]
